MapMan bin: Vesicle trafficking > vesicle tethering > TRAPP-II complex-specific components > component *(TRS120/VAN4)
Species: Solanum tuberosum
Database: MapMan bin assignment (Mercator4 v7, UniTato)
Identifier: 22.7.6.1
Parent bin: Vesicle trafficking > vesicle tethering > TRAPP-II complex-specific components

Genes assigned to this bin (1):
- Soltu.DM.06G019570
